A KEGG organism pathway
Organism: Mucilaginibacter gossypii (Prokaryotes > Bacteria > Bacteroidota > Mucilaginibacter)
The steps and any description are KEGG's general ones. This genome's genes are matched to them by orthology.

[Reaction sequence 1]
(1) D-Glucose 1-phosphate => dTDP-glucose. dTTP + D-Glucose 1-phosphate <=> Diphosphate + dTDP-glucose (R02328, EC 2.7.7.24). Catalysed by glucose-1-phosphate thymidylyltransferase: rfbA (DIU38_000505), DIU38_021835.
(2) dTDP-glucose => dTDP-4-oxo-6-deoxy-D-glucose. dTDP-glucose <=> dTDP-4-oxo-6-deoxy-D-glucose + H2O (R06513, EC 4.2.1.46). Catalysed by dTDP-glucose 4,6-dehydratase: DIU38_032810, rfbB (DIU38_032820).
(3) dTDP-4-oxo-6-deoxy-D-glucose <=> dTDP-4-dehydro-beta-L-rhamnose (R06514, EC 5.1.3.13). Catalysed by dTDP-4-dehydrorhamnose 3,5-epimerase: rfbC (DIU38_000370), rfbC (DIU38_000470).
(4) dTDP-4-dehydro-beta-L-rhamnose => dTDP-L-rhamnose. dTDP-L-rhamnose + NADP+ <=> dTDP-4-dehydro-beta-L-rhamnose + NADPH + H+ (R02777, EC 1.1.1.133). Catalysed by dTDP-4-dehydrorhamnose reductase: rfbD (DIU38_000475).

[Further reactions]
  D-Glucose 1-phosphate <=> D-Glucose 6-phosphate (R08639, EC 5.4.2.2). Catalysed by phosphoglucomutase: DIU38_011030.
  D-Glucose 6-phosphate <=> 1D-myo-Inositol 3-phosphate (R07324, EC 5.5.1.4). Catalysed by myo-inositol-1-phosphate synthase: DIU38_004620.
  1D-myo-Inositol 3-phosphate => myo-Inositol. 1D-myo-Inositol 3-phosphate + H2O <=> myo-Inositol + Orthophosphate (R01187, EC 3.1.3.25). Catalysed by myo-inositol-1(or 4)-monophosphatase: DIU38_012050.
  D-Glucose => D-Glucose 6-phosphate. ATP + D-Glucose <=> ADP + D-Glucose 6-phosphate (R00299, EC 2.7.1.2). Catalysed by glucokinase: DIU38_013440, DIU38_023450.

[Compounds on the reference map, across all species]
D-Glucose; D-Glucose 6-phosphate; D-Glucose 1-phosphate; myo-Inositol; Streptomycin; dTDP-4-dehydro-beta-L-rhamnose; 2,4,6/3,5-Pentahydroxycyclohexanone; dTDP-glucose; Streptidine 6-phosphate; Streptomycin 6-phosphate; 1-Amino-1-deoxy-scyllo-inositol; Dihydrostreptomycin 6-phosphate; 1-Amino-1-deoxy-scyllo-inositol 4-phosphate; 1-Guanidino-1-deoxy-scyllo-inositol 4-phosphate; 1D-1-Guanidino-3-amino-1,3-dideoxy-scyllo-inositol; dTDP-L-rhamnose; dTDP-L-dihydrostreptose; 1D-myo-Inositol 3-phosphate; 1-Guanidino-1-deoxy-scyllo-inositol; 1D-1-Guanidino-1-deoxy-3-dehydro-scyllo-inositol; O-(1->4)-alpha-L-Dihydrostreptosyl-streptidine 6-phosphate; NDP-N-methyl-L-glucosamine; N1-Amidinostreptamine 6-phosphate; dTDP-4-oxo-6-deoxy-D-glucose

Name of this pathway: Streptomycin biosynthesis - Mucilaginibacter gossypii
KEGG pathway mgos00521
Class: Metabolism > Biosynthesis of other secondary metabolites

Streptomycin is an aminocyclitol-aminoglycoside antibiotic produced by Streptomyces griseus. Streptomycin consists of aminocyclitol (streptidine), 6-deoxyhexose (streptose), and N-methyl-L-glucosamine moieties, which are formed by independent biosynthetic pathways. All of the moieties are derived from D-glucose. The streptidine moiety is synthesized via myo-inositol, which is then oxidized at C-1 and transaminated to give scyllo-inosamine. After phosphorylation, the compound is transamidinated by arginine. The same procedure is repeated at the C-3 position. The streptose moiety is made from D-glucose via a dTDP-glucose pathway. The exact biosynthetic route for the N-methyl-L-glucosamine moiety is unknown, though the biosynthetic gene cluster have been proposed.

[Modules complete in this genome]
  dTDP-L-Rha biosynthesis, Glc-1P => dTDP-L-Rha (M00793)

[Related pathways]
  Polyketide sugar unit biosynthesis
